One subsystem of 2341084.3 (emmamglass/ProbioticsAndWomensHealth), a genome-scale metabolic model of Mycobacterium attenuatum: 17 reactions and 19 genes.
The model file names no subsystems; reactions are grouped by the subsystem or pathway that their identifiers have in BiGG, VMH, KEGG or MetaCyc, so a group may be only a fragment of its pathway.
The model names genes by KEGG entries, such as mkn:MKAN_23535. These are probably homologs, not this organism's own genes.

- NADP + 2,3-Dihydroxy-isovalerate ⇌ NADPH + H+ + 2-Oxo-3-hydroxyisovalerate in the cytosol. (R)-2,3-Dihydroxy-3-methylbutanoate:NADP+ oxidoreductase (EC 1.1.1.86), encoded by mkn:MKAN_23535.
- (2S)-2-hydroxy-2-methyl-3-oxobutanoate ⇌ 2-Oxo-3-hydroxyisovalerate in the cytosol. (S)-2-Acetolactate methylmutase (EC 1.1.1.86, 5.4.99.3), encoded by mkn:MKAN_23535.
- 2,3-Dihydroxy-3-methylvalerate + NADP ⇌ NADPH + H+ + (R)-3-Hydroxy-3-methyl-2-oxopentanoate in the cytosol. (R)-2,3-Dihydroxy-3-methylpentanoate:NADP+ oxidoreductase (EC 1.1.1.86), encoded by mkn:MKAN_23535.
- 2-Aceto-2-hydroxybutanoate ⇌ (R)-3-Hydroxy-3-methyl-2-oxopentanoate in the cytosol. (S)-2-Aceto-2-hydroxybutanoate:NADP+ oxidoreductase (isomerizing) (EC 1.1.1.86, 5.4.99.3), encoded by mkn:MKAN_23535.
- 2,3-Dihydroxy-3-methylvalerate → H2O + 3MOP in the cytosol. Dihydroxy-Acid Dehydratase (EC 4.2.1.9), encoded by mkn:MKAN_16375.
- 2 Pyruvate + H+ → CO2 + (2S)-2-hydroxy-2-methyl-3-oxobutanoate in the cytosol. (S)-2-acetolactate pyruvate-lyase (carboxylating) (EC 2.2.1.6, 4.1.3.18), encoded by mkn:MKAN_00315 or mkn:MKAN_03030 or mkn:MKAN_23530 or mce:MCAN_34861 or mkn:MKAN_19875 or mkn:MKAN_23525 or mkn:MKAN_11705 or mkn:MKAN_16720 or mkn:MKAN_25710.
- (2S)-2-hydroxy-2-methyl-3-oxobutanoate + NADPH + H+ ⇌ (2R)-2,3-dihydroxy-3-methylbutanoate + NADP in the cytosol. (R)-2,3-Dihydroxy-3-methylbutanoate:NADP+ oxidoreductase (isomerizing) (EC 1.1.1.86), encoded by mkn:MKAN_23535.
- (2R)-2,3-dihydroxy-3-methylbutanoate → H2O + 3-Methyl-2-oxobutanoate in the cytosol. (R)-2,3-Dihydroxy-3-methylbutanoate hydro-lyase (EC 4.2.1.9), encoded by mkn:MKAN_16375.
- H2O + Acetyl-CoA + 3-Methyl-2-oxobutanoate → 2-Isopropylmalate + CoA + H+ in the cytosol. 2-Isopropylmalate Synthase (EC 2.3.3.13, 4.1.3.12), encoded by mkn:MKAN_13375 or acel:acsn021_37080.
- 2-Isopropylmalate ⇌ 2-Isopropylmaleate + H2O in the cytosol. Isopropylmalate Isomerase (EC 4.2.1.33), encoded by mkn:MKAN_23620 or mkn:MKAN_05290 or mkn:MKAN_23625 or mkn:MKAN_05285.
- 3-Isopropylmalate ⇌ H2O + 2-Isopropylmaleate in the cytosol. Isopropylmalate Isomerase (EC 4.2.1.33), encoded by mkn:MKAN_23620 or mkn:MKAN_05290 or mkn:MKAN_23625 or mkn:MKAN_05285.
- Pyruvate + L-Valine ⇌ L-Alanine + 3-Methyl-2-oxobutanoate in the cytosol. Valine--Pyruvate Aminotransferase (EC 2.6.1.66), encoded by mkn:MKAN_17345.
- D-Citramalate ⇌ H2O + Citraconate in the cytosol. (R)-2-Methylmalate Hydro-Lyase (EC 4.2.1.35), encoded by mkn:MKAN_23620 or mkn:MKAN_05290 or mkn:MKAN_23625 or mkn:MKAN_05285.
- Citraconate + H2O ⇌ D-erythro-3-Methylmalate in the cytosol. 2-methylmaleate hydratase, encoded by mkn:MKAN_23620 or mkn:MKAN_05290 or mkn:MKAN_23625 or mkn:MKAN_05285.
- NAD + D-erythro-3-Methylmalate → NADH + CO2 + 2-Oxobutyrate in the cytosol. (2R,3S)-3-methylmalate:NAD+ oxidoreductase (EC 1.1.1.85), encoded by mkn:MKAN_23560.
- Pyruvate + H+ + 2-Oxobutyrate ⇌ CO2 + 2-Aceto-2-hydroxybutanoate in the cytosol. Acetolactate Synthase (EC 2.2.1.6), encoded by mkn:MKAN_00315 or mkn:MKAN_03030 or mkn:MKAN_23530 or mce:MCAN_34861 or mkn:MKAN_19875 or mkn:MKAN_23525 or mkn:MKAN_11705 or mkn:MKAN_16720 or mkn:MKAN_25710.
- NAD + 3-Isopropylmalate ⇌ 2-isopropyl-3-oxosuccinate + NADH + H+ in the cytosol. (2R,3S)-3-isopropylmalate:NAD+ oxidoreductase (EC 1.1.1.85), encoded by mkn:MKAN_23560.

Genes: mkn:MKAN_23535, mkn:MKAN_16375, mkn:MKAN_00315, mkn:MKAN_03030, mkn:MKAN_23530, mce:MCAN_34861, mkn:MKAN_19875, mkn:MKAN_23525, mkn:MKAN_11705, mkn:MKAN_16720, mkn:MKAN_25710, mkn:MKAN_13375, acel:acsn021_37080, mkn:MKAN_23620, mkn:MKAN_05290, mkn:MKAN_23625, mkn:MKAN_05285, mkn:MKAN_17345, mkn:MKAN_23560

Subsystem: Valine, leucine and isoleucine biosynthesis